Organism: Schrenkiella parvula
Source: MapMan bin assignment (PLAZA 5.0)

Genes assigned to this bin (5):
Sp3g07340, Sp3g07360, Sp6g15610, SpUn0909_0010, SpUn0909_0020

MapMan bin: Protein translocation > nucleus > nucleocytoplasmic transport > cargo receptor activities > import karyopherin (IMB1)
Identifier: 23.5.1.2.2
Parent bin: Protein translocation > nucleus > nucleocytoplasmic transport > cargo receptor activities
